A KEGG organism pathway
Organism: Hahella chejuensis (Prokaryotes > Bacteria > other Gammaproteobacteria > Hahella)
Derived from the reference map by orthology, which does not show that the pathway is active here.

Reaction sequence 1 (genes listed for only part of it)
1. Palmitoyl-CoA => trans-Hexadec-2-enoyl-CoA. Palmitoyl-CoA + FAD <=> trans-Hexadec-2-enoyl-CoA + FADH2 (R01279, EC 1.3.8.7, 1.3.8.8, 1.3.99.-). Catalysed by acyl-CoA dehydrogenase: HCH_01061, HCH_02846, HCH_06638; long-chain-acyl-CoA dehydrogenase: HCH_05789; acyl-CoA dehydrogenase: HCH_04437.
2. trans-Hexadec-2-enoyl-CoA <=> (S)-3-Hydroxyhexadecanoyl-CoA. (S)-3-Hydroxyhexadecanoyl-CoA <=> trans-Hexadec-2-enoyl-CoA + H2O (R04738, EC 4.2.1.17). Catalysed by 3-hydroxyacyl-CoA dehydrogenase / enoyl-CoA hydratase / 3-hydroxybutyryl-CoA epimerase: fadB (HCH_02185), HCH_03409; 3-hydroxyacyl-CoA dehydrogenase / enoyl-CoA hydratase / 3-hydroxybutyryl-CoA epimerase / enoyl-CoA isomerase: HCH_04756.
3. (S)-3-Hydroxyhexadecanoyl-CoA <=> 3-Oxopalmitoyl-CoA. (S)-3-Hydroxyhexadecanoyl-CoA + NAD+ <=> 3-Oxopalmitoyl-CoA + NADH + H+ (R04737, EC 1.1.1.35). Catalysed by 3-hydroxyacyl-CoA dehydrogenase / enoyl-CoA hydratase / 3-hydroxybutyryl-CoA epimerase: fadB, HCH_03409; 3-hydroxyacyl-CoA dehydrogenase / enoyl-CoA hydratase / 3-hydroxybutyryl-CoA epimerase / enoyl-CoA isomerase: HCH_04756.
4. 3-Oxopalmitoyl-CoA <=> Tetradecanoyl-CoA + Acetyl-CoA. Tetradecanoyl-CoA + Acetyl-CoA <=> CoA + 3-Oxopalmitoyl-CoA (R03991, EC 2.3.1.16). Catalysed by acetyl-CoA acyltransferase: HCH_04754.
5. Tetradecanoyl-CoA => trans-Tetradec-2-enoyl-CoA. Tetradecanoyl-CoA + FAD <=> trans-Tetradec-2-enoyl-CoA + FADH2 (R03990, EC 1.3.8.7, 1.3.8.8, 1.3.99.-). Catalysed by acyl-CoA dehydrogenase: HCH_01061, HCH_02846, HCH_06638; long-chain-acyl-CoA dehydrogenase: HCH_05789; acyl-CoA dehydrogenase: HCH_04437.
6. trans-Tetradec-2-enoyl-CoA <=> (S)-3-Hydroxytetradecanoyl-CoA. (S)-3-Hydroxytetradecanoyl-CoA <=> trans-Tetradec-2-enoyl-CoA + H2O (R04740, EC 4.2.1.17). Catalysed by 3-hydroxyacyl-CoA dehydrogenase / enoyl-CoA hydratase / 3-hydroxybutyryl-CoA epimerase: fadB, HCH_03409; 3-hydroxyacyl-CoA dehydrogenase / enoyl-CoA hydratase / 3-hydroxybutyryl-CoA epimerase / enoyl-CoA isomerase: HCH_04756.
7. (S)-3-Hydroxytetradecanoyl-CoA <=> 3-Oxotetradecanoyl-CoA. (S)-3-Hydroxytetradecanoyl-CoA + NAD+ <=> 3-Oxotetradecanoyl-CoA + NADH (R04739, EC 1.1.1.35). Catalysed by 3-hydroxyacyl-CoA dehydrogenase / enoyl-CoA hydratase / 3-hydroxybutyryl-CoA epimerase: fadB, HCH_03409; 3-hydroxyacyl-CoA dehydrogenase / enoyl-CoA hydratase / 3-hydroxybutyryl-CoA epimerase / enoyl-CoA isomerase: HCH_04756.
8. 3-Oxotetradecanoyl-CoA <=> Lauroyl-CoA + Acetyl-CoA. Lauroyl-CoA + Acetyl-CoA <=> CoA + 3-Oxotetradecanoyl-CoA (R03858, EC 2.3.1.16). Catalysed by acetyl-CoA acyltransferase: HCH_04754.
9. Lauroyl-CoA => 2-trans-Dodecenoyl-CoA. Lauroyl-CoA + FAD <=> 2-trans-Dodecenoyl-CoA + FADH2 (R03857, EC 1.3.8.7, 1.3.8.8, 1.3.99.-). Catalysed by acyl-CoA dehydrogenase: HCH_01061, HCH_02846, HCH_06638; long-chain-acyl-CoA dehydrogenase: HCH_05789; acyl-CoA dehydrogenase: HCH_04437.
10. 2-trans-Dodecenoyl-CoA <=> (S)-3-Hydroxydodecanoyl-CoA. (S)-3-Hydroxydodecanoyl-CoA <=> 2-trans-Dodecenoyl-CoA + H2O (R04170, EC 4.2.1.17). Catalysed by 3-hydroxyacyl-CoA dehydrogenase / enoyl-CoA hydratase / 3-hydroxybutyryl-CoA epimerase: fadB, HCH_03409; 3-hydroxyacyl-CoA dehydrogenase / enoyl-CoA hydratase / 3-hydroxybutyryl-CoA epimerase / enoyl-CoA isomerase: HCH_04756.
11. (S)-3-Hydroxydodecanoyl-CoA <=> 3-Oxododecanoyl-CoA. (S)-3-Hydroxydodecanoyl-CoA + NAD+ <=> 3-Oxododecanoyl-CoA + NADH + H+ (R04741, EC 1.1.1.35). Catalysed by 3-hydroxyacyl-CoA dehydrogenase / enoyl-CoA hydratase / 3-hydroxybutyryl-CoA epimerase: fadB, HCH_03409; 3-hydroxyacyl-CoA dehydrogenase / enoyl-CoA hydratase / 3-hydroxybutyryl-CoA epimerase / enoyl-CoA isomerase: HCH_04756.
12. 3-Oxododecanoyl-CoA <=> Decanoyl-CoA + Acetyl-CoA. Decanoyl-CoA + Acetyl-CoA <=> CoA + 3-Oxododecanoyl-CoA (R04742, EC 2.3.1.16). Catalysed by acetyl-CoA acyltransferase: HCH_04754.
13. Decanoyl-CoA => trans-Dec-2-enoyl-CoA. Decanoyl-CoA + FAD <=> trans-Dec-2-enoyl-CoA + FADH2 (R04754, EC 1.3.8.7, 1.3.8.8, 1.3.99.-). Catalysed by acyl-CoA dehydrogenase: HCH_01061, HCH_02846, HCH_06638; long-chain-acyl-CoA dehydrogenase: HCH_05789; acyl-CoA dehydrogenase: HCH_04437.
14. trans-Dec-2-enoyl-CoA <=> (S)-Hydroxydecanoyl-CoA. (S)-Hydroxydecanoyl-CoA <=> trans-Dec-2-enoyl-CoA + H2O (R04744, EC 4.2.1.17). Catalysed by 3-hydroxyacyl-CoA dehydrogenase / enoyl-CoA hydratase / 3-hydroxybutyryl-CoA epimerase: fadB, HCH_03409; 3-hydroxyacyl-CoA dehydrogenase / enoyl-CoA hydratase / 3-hydroxybutyryl-CoA epimerase / enoyl-CoA isomerase: HCH_04756.
15. (S)-Hydroxydecanoyl-CoA <=> 3-Oxodecanoyl-CoA. Reaction R04743. No gene is listed for this step.
16. 3-Oxodecanoyl-CoA <=> Octanoyl-CoA + Acetyl-CoA. Octanoyl-CoA + Acetyl-CoA <=> CoA + 3-Oxodecanoyl-CoA (R03778, EC 2.3.1.16). Catalysed by acetyl-CoA acyltransferase: HCH_04754.
17. Octanoyl-CoA => trans-Oct-2-enoyl-CoA. Octanoyl-CoA + FAD <=> trans-Oct-2-enoyl-CoA + FADH2 (R03777, EC 1.3.8.7, 1.3.8.8, 1.3.99.-). Catalysed by acyl-CoA dehydrogenase: HCH_01061, HCH_02846, HCH_06638; long-chain-acyl-CoA dehydrogenase: HCH_05789; acyl-CoA dehydrogenase: HCH_04437.
18. trans-Oct-2-enoyl-CoA <=> (S)-3-Hydroxyoctanoyl-CoA. (S)-3-Hydroxyoctanoyl-CoA <=> trans-Oct-2-enoyl-CoA + H2O (R04746, EC 4.2.1.17). Catalysed by 3-hydroxyacyl-CoA dehydrogenase / enoyl-CoA hydratase / 3-hydroxybutyryl-CoA epimerase: fadB, HCH_03409; 3-hydroxyacyl-CoA dehydrogenase / enoyl-CoA hydratase / 3-hydroxybutyryl-CoA epimerase / enoyl-CoA isomerase: HCH_04756.
19. (S)-3-Hydroxyoctanoyl-CoA <=> 3-Oxooctanoyl-CoA. (S)-3-Hydroxyoctanoyl-CoA + NAD+ <=> 3-Oxooctanoyl-CoA + NADH + H+ (R04745, EC 1.1.1.35). Catalysed by 3-hydroxyacyl-CoA dehydrogenase / enoyl-CoA hydratase / 3-hydroxybutyryl-CoA epimerase: fadB, HCH_03409; 3-hydroxyacyl-CoA dehydrogenase / enoyl-CoA hydratase / 3-hydroxybutyryl-CoA epimerase / enoyl-CoA isomerase: HCH_04756.
20. 3-Oxooctanoyl-CoA <=> Hexanoyl-CoA + Acetyl-CoA. Hexanoyl-CoA + Acetyl-CoA <=> CoA + 3-Oxooctanoyl-CoA (R04747, EC 2.3.1.16). Catalysed by acetyl-CoA acyltransferase: HCH_04754.
21. Hexanoyl-CoA => trans-Hex-2-enoyl-CoA. Hexanoyl-CoA + FAD <=> trans-Hex-2-enoyl-CoA + FADH2 (R04751, EC 1.3.8.7, 1.3.8.8, 1.3.99.-). Catalysed by acyl-CoA dehydrogenase: HCH_01061, HCH_02846, HCH_06638; long-chain-acyl-CoA dehydrogenase: HCH_05789; acyl-CoA dehydrogenase: HCH_04437.
22. trans-Hex-2-enoyl-CoA <=> (S)-Hydroxyhexanoyl-CoA. (S)-Hydroxyhexanoyl-CoA <=> trans-Hex-2-enoyl-CoA + H2O (R04749, EC 4.2.1.17). Catalysed by 3-hydroxyacyl-CoA dehydrogenase / enoyl-CoA hydratase / 3-hydroxybutyryl-CoA epimerase: fadB, HCH_03409; 3-hydroxyacyl-CoA dehydrogenase / enoyl-CoA hydratase / 3-hydroxybutyryl-CoA epimerase / enoyl-CoA isomerase: HCH_04756.
23. (S)-Hydroxyhexanoyl-CoA <=> 3-Oxohexanoyl-CoA. (S)-Hydroxyhexanoyl-CoA + NAD+ <=> 3-Oxohexanoyl-CoA + NADH + H+ (R04748, EC 1.1.1.35). Catalysed by 3-hydroxyacyl-CoA dehydrogenase / enoyl-CoA hydratase / 3-hydroxybutyryl-CoA epimerase: fadB, HCH_03409; 3-hydroxyacyl-CoA dehydrogenase / enoyl-CoA hydratase / 3-hydroxybutyryl-CoA epimerase / enoyl-CoA isomerase: HCH_04756.
24. 3-Oxohexanoyl-CoA <=> Butanoyl-CoA + Acetyl-CoA. Acetyl-CoA + Butanoyl-CoA <=> CoA + 3-Oxohexanoyl-CoA (R01177, EC 2.3.1.16, 2.3.1.9). Catalysed by acetyl-CoA C-acetyltransferase: HCH_01365, HCH_05299, HCH_02186, HCH_03408; acetyl-CoA acyltransferase: HCH_04754.
25. Butanoyl-CoA => Crotonoyl-CoA. Butanoyl-CoA + FAD <=> FADH2 + Crotonoyl-CoA (R01175, EC 1.3.8.7, 1.3.99.-). Catalysed by acyl-CoA dehydrogenase: HCH_01061, HCH_02846, HCH_06638; acyl-CoA dehydrogenase: HCH_04437.
26. Crotonoyl-CoA <=> (S)-3-Hydroxybutanoyl-CoA. (S)-3-Hydroxybutanoyl-CoA <=> Crotonoyl-CoA + H2O (R03026, EC 4.2.1.17). Catalysed by 3-hydroxyacyl-CoA dehydrogenase / enoyl-CoA hydratase / 3-hydroxybutyryl-CoA epimerase: fadB, HCH_03409; 3-hydroxyacyl-CoA dehydrogenase / enoyl-CoA hydratase / 3-hydroxybutyryl-CoA epimerase / enoyl-CoA isomerase: HCH_04756.
27. (S)-3-Hydroxybutanoyl-CoA <=> Acetoacetyl-CoA. (S)-3-Hydroxybutanoyl-CoA + NAD+ <=> Acetoacetyl-CoA + NADH + H+ (R01975, EC 1.1.1.35). Catalysed by 3-hydroxyacyl-CoA dehydrogenase / enoyl-CoA hydratase / 3-hydroxybutyryl-CoA epimerase: fadB, HCH_03409; 3-hydroxyacyl-CoA dehydrogenase / enoyl-CoA hydratase / 3-hydroxybutyryl-CoA epimerase / enoyl-CoA isomerase: HCH_04756.
28. Acetoacetyl-CoA <=> Acetyl-CoA. 2 Acetyl-CoA <=> CoA + Acetoacetyl-CoA (R00238, EC 2.3.1.16, 2.3.1.9). Catalysed by acetyl-CoA C-acetyltransferase: HCH_01365, HCH_05299, HCH_02186, HCH_03408; acetyl-CoA acyltransferase: HCH_04754.

Further reactions
* Hexadecanoic acid <=> Palmitoyl-CoA. ATP + Hexadecanoic acid + CoA <=> AMP + Palmitoyl-CoA + Diphosphate (R01280, EC 6.2.1.3). Catalysed by long-chain-fatty-acid---CoA ligase: HCH_04890, HCH_02646, HCH_04499, HCH_06164, HCH_06625.
* (S)-3-Hydroxybutanoyl-CoA <=> (R)-3-Hydroxybutanoyl-CoA (R03276, EC 5.1.2.3). Catalysed by 3-hydroxyacyl-CoA dehydrogenase / enoyl-CoA hydratase / 3-hydroxybutyryl-CoA epimerase: fadB, HCH_03409; 3-hydroxyacyl-CoA dehydrogenase / enoyl-CoA hydratase / 3-hydroxybutyryl-CoA epimerase / enoyl-CoA isomerase: HCH_04756.
* Glutaryl-CoA => Crotonoyl-CoA. Glutaryl-CoA + FAD <=> FADH2 + Crotonoyl-CoA + CO2 (R02487, EC 1.3.8.6). Catalysed by glutaryl-CoA dehydrogenase: HCH_06122.
* cis,cis-3,6-Dodecadienoyl-CoA <=> trans,cis-Lauro-2,6-dienoyl-CoA (R04756, EC 5.3.3.8). Catalysed by 3-hydroxyacyl-CoA dehydrogenase / enoyl-CoA hydratase / 3-hydroxybutyryl-CoA epimerase / enoyl-CoA isomerase: HCH_04756.
* Primary alcohol <=> Aldehyde. Primary alcohol + NAD+ <=> Aldehyde + NADH + H+ (R00623, EC 1.1.1.1). Catalysed by alcohol dehydrogenase: HCH_05054; S-(hydroxymethyl)glutathione dehydrogenase / alcohol dehydrogenase: adhC (HCH_01446).
* Fatty acid => omega-Hydroxy fatty acid. Fatty acid + Oxygen + 2 Reduced rubredoxin + 2 H+ <=> omega-Hydroxy fatty acid + 2 Oxidized rubredoxin + H2O (R01347, EC 1.14.15.3). Catalysed by alkane 1-monooxygenase: alkB (HCH_04734).
* Oxidized rubredoxin => Reduced rubredoxin. 2 Reduced rubredoxin + NAD+ + H+ <=> 2 Oxidized rubredoxin + NADH (R02000, EC 1.18.1.1). Catalysed by rubredoxin---NAD+ reductase: HCH_00777.
* Reduced rubredoxin + Alkane => Primary alcohol + Oxidized rubredoxin. Alkane + 2 Reduced rubredoxin + Oxygen + 2 H+ <=> 2 Oxidized rubredoxin + Primary alcohol + H2O (R02281, EC 1.14.15.3). Catalysed by alkane 1-monooxygenase: alkB.

Name of this pathway: Fatty acid degradation - Hahella chejuensis
KEGG pathway hch00071
Class: Metabolism > Lipid metabolism

Modules complete in this genome
* beta-Oxidation, acyl-CoA synthesis (M00086)
* beta-Oxidation (M00087)
